Organism: Ancylobacter rudongensis. Proteins placed by automatic annotation (unreviewed entries).

Sub-pathway: menaquinol from 1,4-dihydroxy-2-naphthoate
Step 2 of 2: demethylmenaquinone methyltransferase (EC 2.1.1.163); 2-methoxy-6-polyprenyl-1,4-benzoquinol methylase (EC 2.1.1.201). Genes: ubiE (SAMN05660859_1759, A0A1G4RPA4)
  a 2-demethylmenaquinol + S-adenosyl-L-methionine = a menaquinol + S-adenosyl-L-homocysteine + H(+) [RHEA:42640]
  a 2-methoxy-6-(all-trans-polyprenyl)benzene-1,4-diol + S-adenosyl-L-methionine = a 5-methoxy-2-methyl-3-(all-trans-polyprenyl)benzene-1,4-diol + S-adenosyl-L-homocysteine + H(+) [RHEA:28286]

Pathway: menaquinone biosynthesis (quinol/quinone metabolism) in Ancylobacter rudongensis.
